pyrimidine ribonucleosides salvage II

Organism: Zea mays CML322
Source: MaizeGDB_E2P2_CML322 E2P2 pathway table (computationally predicted pathway/genome database)

Identifier: PWY-6556
Pathway class: Pyrimidine Nucleotide Salvage; Pyrimidine Ribonucleoside Degradation
Evidence in the reference record: experimental

Summary (from the reference record of this pathway):
In plants, the pyrimidine nucleoside cytidine is first deaminated by cytidine deaminase to uridine [PMID 10024464, 10469156]. Uridine, also a pyrimidine nucleoside, is hydrolyzed by uridine nucleosidase to free the pyrimidine base uracil by removal of the sugar ribose group [PMID 19293370]. Both uracil and uridine can be scavenged to pyrimidine nucleotide via a salvage pathway. Alternatively, uracil can be further degraded to beta-alanine by releasing NH3 and CO2 in a three step reductive pathway (uracil degradation II (reductive)). Beta-alanine is a precursor of pentothenate and coenzyme A. In contrast, in E. coli and mammals, uridine is converted by uridine phosphorylase to the free uracil base and a phosphorylated ribose (pyrimidine ribonucleosides degradation I).

Reactions in order:
1. H+ + H2O + cytidine => uridine + ammonium (EC 3.5.4.5; CYTIDEAM2-RXN)
   enzyme: cytidine deaminase, encoded by Zm00025ab160930, Zm00025ab375270
2. uridine + H2O => D-ribofuranose + uracil (EC 3.2.2.3; URIDINE-NUCLEOSIDASE-RXN)
   enzyme: uridine nucleosidase, encoded by Zm00025ab033420, Zm00025ab040750, Zm00025ab182290, Zm00025ab250470

Genes (6): Zm00025ab160930, Zm00025ab375270, Zm00025ab033420, Zm00025ab040750, Zm00025ab182290, Zm00025ab250470
